A KEGG organism pathway
Organism: Arthrobacter agilis (Prokaryotes > Bacteria > Actinomycetota > Arthrobacter)
Genes are placed on KEGG's reference pathway by orthology. The organism may not use every step.
Only part of this genome's gene assignments is listed here.

[Reaction sequence 1]
Step 1: Pyruvate + Thiamin diphosphate => 2-(alpha-Hydroxyethyl)thiamine diphosphate. Pyruvate + Thiamin diphosphate <=> 2-(alpha-Hydroxyethyl)thiamine diphosphate + CO2 (R00014, EC 1.2.4.1). Catalysed by pyruvate dehydrogenase E1 component: aceE (NCTC2676_1_01655).
Step 2: 2-(alpha-Hydroxyethyl)thiamine diphosphate + Enzyme N6-(lipoyl)lysine <=> [Dihydrolipoyllysine-residue acetyltransferase] S-acetyldihydrolipoyllysine + Thiamin diphosphate (R03270, EC 1.2.4.1). Catalysed by pyruvate dehydrogenase E1 component: aceE.
Step 3: [Dihydrolipoyllysine-residue acetyltransferase] S-acetyldihydrolipoyllysine <=> Acetyl-CoA + Enzyme N6-(dihydrolipoyl)lysine. Acetyl-CoA + Enzyme N6-(dihydrolipoyl)lysine <=> CoA + [Dihydrolipoyllysine-residue acetyltransferase] S-acetyldihydrolipoyllysine (R02569, EC 2.3.1.12). Catalysed by pyruvate dehydrogenase E2 component (dihydrolipoyllysine-residue acetyltransferase): dlaT (NCTC2676_1_01118).
- Alternative to steps 1-3: Pyruvate => Acetyl-CoA. Pyruvate + CoA + NAD+ <=> Acetyl-CoA + CO2 + NADH + H+ (R00209, EC 1.2.1.104). Catalysed by pyruvate dehydrogenase E1 component: aceE; dihydrolipoyl dehydrogenase: pdhD_1 (NCTC2676_1_01119); pyruvate dehydrogenase E2 component (dihydrolipoyllysine-residue acetyltransferase): dlaT.
Step 4: Enzyme N6-(dihydrolipoyl)lysine <=> Enzyme N6-(lipoyl)lysine. Enzyme N6-(dihydrolipoyl)lysine + NAD+ <=> Enzyme N6-(lipoyl)lysine + NADH + H+ (R07618, EC 1.8.1.4). Catalysed by dihydrolipoyl dehydrogenase: pdhD_1.

[Reaction sequence 2]
Step 1: Acetyl-CoA <=> Acetyl phosphate. Acetyl-CoA + Orthophosphate <=> CoA + Acetyl phosphate (R00230, EC 2.3.1.8). Catalysed by phosphate acetyltransferase: pta (NCTC2676_1_00150).
Step 2: Acetyl phosphate <=> Acetate. ATP + Acetate <=> ADP + Acetyl phosphate (R00315, EC 2.7.2.1). Catalysed by acetate kinase: ackA (NCTC2676_1_00149).

[Further reactions]
- Phosphoenolpyruvate => Oxaloacetate. Orthophosphate + Oxaloacetate <=> H2O + Phosphoenolpyruvate + CO2 (R00345, EC 4.1.1.31). Catalysed by phosphoenolpyruvate carboxylase: ppc (NCTC2676_1_00362).
- Phosphoenolpyruvate => Pyruvate. ATP + Pyruvate <=> ADP + Phosphoenolpyruvate (R00200, EC 2.7.1.40). Catalysed by pyruvate kinase: pyk (NCTC2676_1_01267).
- Acetate <=> Acetyl adenylate. ATP + Acetate <=> Diphosphate + Acetyl adenylate (R00316, EC 6.2.1.1). Catalysed by acetyl-CoA synthetase: acs_1 (NCTC2676_1_00311), acsA (NCTC2676_1_02573).
- Acetyl adenylate <=> Acetyl-CoA. Acetyl adenylate + CoA <=> AMP + Acetyl-CoA (R00236, EC 6.2.1.1). Catalysed by acetyl-CoA synthetase: acs_1, acsA.
- Acetyl-CoA => Acetoacetyl-CoA. 2 Acetyl-CoA <=> CoA + Acetoacetyl-CoA (R00238, EC 2.3.1.9). Catalysed by acetyl-CoA C-acetyltransferase: fadI (NCTC2676_1_01346), NCTC2676_1_02341.
- Acetyl-CoA => (S)-Malate. (S)-Malate + CoA <=> Acetyl-CoA + H2O + Glyoxylate (R00472, EC 2.3.3.9). Catalysed by malate synthase: aceB (NCTC2676_1_00342).
- Pyruvate => Oxaloacetate. ATP + Pyruvate + HCO3- <=> ADP + Orthophosphate + Oxaloacetate (R00344, EC 6.4.1.1). Catalysed by pyruvate carboxylase: accA1_2 (NCTC2676_1_01064).
- Pyruvate => Acetate. Pyruvate + Ubiquinone + H2O <=> Acetate + Ubiquinol + CO2 (R03145, EC 1.2.5.1). Catalysed by pyruvate dehydrogenase (quinone): poxB (NCTC2676_1_00481).
- Acetyl-CoA => Malonyl-CoA. ATP + Acetyl-CoA + HCO3- <=> ADP + Orthophosphate + Malonyl-CoA (R00742, EC 6.4.1.2). Catalysed by acetyl-CoA/propionyl-CoA/long-chain acyl-CoA carboxylase, biotin carboxylase, biotin carboxyl carrier protein: accC_1 (NCTC2676_1_00840).
- Acetyl-CoA => alpha-Isopropylmalate. alpha-Isopropylmalate + CoA <=> Acetyl-CoA + 3-Methyl-2-oxobutanoic acid + H2O (R01213, EC 2.3.3.13). Catalysed by 2-isopropylmalate synthase: leuA (NCTC2676_1_01423).
- Phosphoenolpyruvate => Pyruvate. Nucleoside triphosphate + Pyruvate <=> NDP + Phosphoenolpyruvate (R02320, EC 2.7.1.40). Catalysed by pyruvate kinase: pyk.
- Oxaloacetate <=> Phosphoenolpyruvate. GTP + Oxaloacetate <=> GDP + Phosphoenolpyruvate + CO2 (R00431, EC 4.1.1.32). Catalysed by phosphoenolpyruvate carboxykinase (GTP): pckG (NCTC2676_1_00383).
- Oxaloacetate <=> Phosphoenolpyruvate. ITP + Oxaloacetate <=> IDP + Phosphoenolpyruvate + CO2 (R00726, EC 4.1.1.32). Catalysed by phosphoenolpyruvate carboxykinase (GTP): pckG.
- (S)-Malate <=> Fumarate. (S)-Malate <=> Fumarate + H2O (R01082, EC 4.2.1.2). Catalysed by fumarate hydratase, class II: fumC (NCTC2676_1_00765).
- (S)-Malate <=> Oxaloacetate. (S)-Malate + FAD <=> Oxaloacetate + FADH2 (R01257, EC 1.1.5.4). Catalysed by malate dehydrogenase (quinone): mqo (NCTC2676_1_01867).
- (S)-Lactate => Pyruvate. (S)-Lactate + 2 Ferricytochrome c <=> Pyruvate + 2 Ferrocytochrome c + 2 H+ (R00196, EC 1.1.2.3). Catalysed by L-lactate dehydrogenase (cytochrome): mdlB (NCTC2676_1_02815).
- Ethanol <=> Acetaldehyde. Ethanol + NADP+ <=> Acetaldehyde + NADPH + H+ (R00746, EC 1.1.1.2). Catalysed by alcohol dehydrogenase (NADP+): adhC2 (NCTC2676_1_02722).
- Acetaldehyde <=> Acetate. Acetaldehyde + NAD+ + H2O <=> Acetate + NADH + H+ (R00710, EC 1.2.1.3). Catalysed by aldehyde dehydrogenase (NAD+): calB (NCTC2676_1_00077).
- Acetaldehyde <=> Acetate. Acetaldehyde + NADP+ + H2O <=> Acetate + NADPH + H+ (R00711, EC 1.2.1.-). Catalysed by aldehyde dehydrogenase: thcA (NCTC2676_1_02445).
- Ethanol <=> Acetaldehyde. Ethanol + NAD+ <=> Acetaldehyde + NADH + H+ (R00754, EC 1.1.1.1). Catalysed by alcohol dehydrogenase: NCTC2676_1_00235.
- (R)-S-Lactoylglutathione => (R)-Lactate. (R)-S-Lactoylglutathione + H2O <=> Glutathione + (R)-Lactate (R01736, EC 3.1.2.6). Catalysed by hydroxyacylglutathione hydrolase: NCTC2676_1_01759.

The pathway described above: Pyruvate metabolism - Arthrobacter agilis
KEGG pathway aagi00620
Class: Metabolism > Carbohydrate metabolism

[Modules complete in this genome]
- Phosphate acetyltransferase-acetate kinase pathway, acetyl-CoA => acetate (M00579)
- Pyruvate oxidation, pyruvate => acetyl-CoA (M00307)
